Cofactor and Prosthetic Group Biosynthesis in Algoriphagus mannitolivorans DSM 15301
Subsystem of EMBL GEMs Algoriphagus mannitolivorans DSM 15301, a genome-scale metabolic model of Algoriphagus mannitolivorans DSM 15301. It holds 108 reactions and 94 genes.
The model file names no subsystems; reactions are grouped by the subsystem or pathway that their identifiers have in BiGG, VMH, KEGG or MetaCyc, so a group may be only a fragment of its pathway.

reaction | equation | compartment | EC | gene rule | PMID
ADCS: 4-amino-4-deoxychorismate synthase | Chorismate + L-Glutamine -> 4-amino-4-deoxychorismate + L-Glutamate | cytosol | 2.6.1.85 | WP_026951979.1 and WP_026952875.1 | -
ADCL: 4-aminobenzoate synthase | 4-amino-4-deoxychorismate -> 4-Aminobenzoate + H+ + Pyruvate | cytosol | 4.1.3.38 | WP_026951142.1 or WP_035468360.1 | -
DHPS2: Dihydropteroate synthase | 4-Aminobenzoate + 6-hydroxymethyl-dihydropterin pyrophosphate -> Dihydropteroate + Diphosphate | cytosol | 2.5.1.15 | WP_026950405.1 | -
DHFS: Dihydrofolate synthase | ATP + Dihydropteroate + L-Glutamate -> ADP + 7,8-Dihydrofolate + H+ + Phosphate | cytosol | 6.3.2.17 | WP_026950405.1 or WP_026951546.1 | -
DHFR: Dihydrofolate reductase | 7,8-Dihydrofolate + H+ + NADPH <-> NADP+ + 5,6,7,8-Tetrahydrofolate | cytosol | 1.5.1.3 | WP_026951071.1 or WP_035467503.1 | -
DXPS: 1-deoxy-D-xylulose 5-phosphate synthase | Glyceraldehyde 3-phosphate + H+ + Pyruvate -> CO2 + 1-deoxy-D-xylulose 5-phosphate | cytosol | 2.2.1.7 | WP_026950775.1 | -
DXPRIi: 1-deoxy-D-xylulose reductoisomerase | 1-deoxy-D-xylulose 5-phosphate + H+ + NADPH -> 2-C-methyl-D-erythritol 4-phosphate + NADP+ | cytosol | 1.1.1.267 | WP_026951276.1 | -
MEPCT: 2-C-methyl-D-erythritol 4-phosphate cytidylyltransferase | 2-C-methyl-D-erythritol 4-phosphate + CTP + H+ -> 4-(cytidine 5'-diphospho)-2-C-methyl-D-erythritol + Diphosphate | cytosol | 2.7.7.60 | WP_026952751.1 | -
CDPMEK: 4-(cytidine 5'-diphospho)-2-C-methyl-D-erythritol kinase | 4-(cytidine 5'-diphospho)-2-C-methyl-D-erythritol + ATP -> 2-phospho-4-(cytidine 5'-diphospho)-2-C-methyl-D-erythritol + ADP + H+ | cytosol | 2.7.1.148 | WP_026951781.1 | -
MECDPS: 2-C-methyl-D-erythritol 2,4-cyclodiphosphate synthase | 2-phospho-4-(cytidine 5'-diphospho)-2-C-methyl-D-erythritol -> 2-C-methyl-D-erythritol 2,4-cyclodiphosphate + CMP | cytosol | 4.6.1.12 | WP_026951899.1 | -
PDX5PS: Pyridoxine 5'-phosphate synthase | 1-deoxy-D-xylulose 5-phosphate + NAD+ + O-Phospho-4-hydroxy-L-threonine -> CO2 + H+ + 2 H2O + NADH + Pyridoxine 5'-phosphate + Phosphate | cytosol | - | WP_026950092.1 or (WP_026950092.1 and WP_026951977.1) | -
PDX5POi: Pyridoxine 5'-phosphate oxidase | O2 + Pyridoxine 5'-phosphate -> Hydrogen peroxide + Pyridoxal 5'-phosphate | cytosol | 1.4.3.5 | WP_026950983.1 or WP_026951704.1 | -
ALATA_D2: D-alanine transaminase | D-Alanine + Pyridoxal 5'-phosphate -> Pyridoxamine 5'-phosphate + Pyruvate | cytosol | - | WP_026950739.1 | -
HYPOE: Hypothetical enyme | H2O + Pyridoxamine 5'-phosphate -> Phosphate + Pyridoxamine | cytosol | 3.1.3.74 | - | -
PYAM5PO: Pyridoxamine 5'-phosphate oxidase | H2O + O2 + Pyridoxamine 5'-phosphate -> Hydrogen peroxide + Ammonium + Pyridoxal 5'-phosphate | cytosol | 1.4.3.5 | WP_026950983.1 or WP_026951704.1 | -
ALATA_L2: Alanine transaminase | L-Alanine + Pyridoxal 5'-phosphate -> Pyridoxamine 5'-phosphate + Pyruvate | cytosol | - | WP_026950739.1 | -
GLUTRS: Glutamyl-tRNA synthetase | ATP + L-Glutamate + TRNA (Glu) -> AMP + L-Glutamyl-tRNA(Glu) + Diphosphate | cytosol | 6.1.1.24 | WP_026951951.1 or WP_026952432.1 | -
GLUTRR: Glutamyl-tRNA reductase | L-Glutamyl-tRNA(Glu) + H+ + NADPH -> L-Glutamate 1-semialdehyde + NADP+ + TRNA (Glu) | cytosol | 1.2.1.70 | WP_026950395.1 | -
G1SAT: Glutamate-1-semialdehyde aminotransferase | L-Glutamate 1-semialdehyde <-> 5-Amino-4-oxopentanoate | cytosol | 5.4.3.8 | WP_026950411.1 | -
PPBNGS: Porphobilinogen synthase | 2 5-Amino-4-oxopentanoate -> H+ + 2 H2O + Porphobilinogen | cytosol | 4.2.1.24 | WP_026950885.1 | -
HMBS: Hydroxymethylbilane synthase | H2O + 4 Porphobilinogen -> Hydroxymethylbilane + 4 Ammonium | cytosol | 4.3.1.8 | WP_026950922.1 | -
UPP3S: Uroporphyrinogen-III synthase | Hydroxymethylbilane -> H2O + Uroporphyrinogen III | cytosol | 4.2.1.75 | WP_026951995.1 | -
UPP3MT: Uroporphyrinogen methyltransferase | 2 S-Adenosyl-L-methionine + Uroporphyrinogen III -> 2 S-Adenosyl-L-homocysteine + Dihydrosirohydrochlorin + H+ | cytosol | 2.1.1.107 | WP_026951995.1 or WP_026951996.1 | -
SHCHD2: Sirohydrochlorin dehydrogenase (NAD) | Dihydrosirohydrochlorin + NAD+ -> H+ + NADH + Sirohydrochlorin | cytosol | 1.3.1.76 | WP_026951995.1 or WP_026951996.1 | -
SHCHF: Sirohydrochlorin ferrochelatase | Fe2+ + Sirohydrochlorin -> 3 H+ + Siroheme | cytosol | 4.99.1.4 | WP_026951995.1 or WP_026951996.1 | -
UPPDC1: Uroporphyrinogen decarboxylase (uroporphyrinogen III) | 4 H+ + Uroporphyrinogen III -> 4 CO2 + Coproporphyrinogen III | cytosol | 4.1.1.37 | WP_026950892.1 | -
CPPPGO: Coproporphyrinogen oxidase (O2 required) | Coproporphyrinogen III + 2 H+ + O2 -> 2 CO2 + 2 H2O + Protoporphyrinogen IX | cytosol | 1.3.3.3 | WP_026952093.1 or WP_026953058.1 | -
PPPGO: Protoporphyrinogen oxidase (aerobic) | 1.5 O2 + Protoporphyrinogen IX -> 3 H2O + Protoporphyrin | cytosol | 1.3.3.4 | WP_026951087.1 or WP_035468461.1 | -
FCLT: Ferrochelatase | Fe2+ + Protoporphyrin -> 2 H+ + Protoheme | cytosol | 4.99.1.1 | WP_026950508.1 | -
HEMEOS: Heme O synthase | Farnesyl diphosphate + H2O + Protoheme -> Heme O + Diphosphate | cytosol | 2.5.1.- | WP_026952022.1 | -
CPPPGO2: Oxygen Independent coproporphyrinogen-III oxidase | 2 S-Adenosyl-L-methionine + Coproporphyrinogen III -> 2 CO2 + 2 5'-Deoxyadenosine + 2 L-Methionine + Protoporphyrinogen IX | cytosol | 1.3.99.22 | WP_026953456.1 | -
5DOAN: 5'-deoxyadenosine nuclosidase | 5'-Deoxyadenosine + H2O -> 5'-deoxyribose + Adenine | cytosol | - | - | -
OHPBAT: O-Phospho-4-hydroxy-L-threonine:2-oxoglutarate aminotransferase | L-Glutamate + 2-Oxo-3-hydroxy-4-phosphobutanoate <-> 2-Oxoglutarate + O-Phospho-4-hydroxy-L-threonine | cytosol | 2.6.1.52 | - | -
4HTHRS: 4-Hydroxy-L-threonine synthase | H2O + O-Phospho-4-hydroxy-L-threonine -> 4-Hydroxy-L-threonine + Phosphate | cytosol | 4.2.3.1 | WP_026951855.1 | -
4HTHRK: 4-Hydroxy-L-threonine kinase | 4-Hydroxy-L-threonine + ATP -> ADP + H+ + O-Phospho-4-hydroxy-L-threonine | cytosol | 2.7.1 | - | -
ASP1DC: Aspartate 1-decarboxylase | L-Aspartate + H+ -> Beta-Alanine + CO2 | cytosol | 4.1.1.15 | WP_026950612.1 or WP_026951421.1 or WP_026952586.1 | -
PANTS: Pantothenate synthase | Beta-Alanine + ATP + (R)-Pantoate -> AMP + H+ + (R)-Pantothenate + Diphosphate | cytosol | 6.3.2.1 | WP_026950611.1 or WP_026951805.1 | -
PNTK: Pantothenate kinase | ATP + (R)-Pantothenate -> D-4'-Phosphopantothenate + ADP + H+ | cytosol | 2.7.1.33 | WP_026950625.1 or WP_026953085.1 | -
ASPO6: L-aspartate oxidase | L-Aspartate + O2 -> H+ + Hydrogen peroxide + Iminoaspartate | cytosol | 1.4.3.16 | - | -
QULNS: Quinolinate synthase | Dihydroxyacetone phosphate + Iminoaspartate -> 2 H2O + Phosphate + Quinolinate | cytosol | 2.5.1.72 | - | -
NNDPR: Nicotinate-nucleotide diphosphorylase (carboxylating) | 2 H+ + 5-Phospho-alpha-D-ribose 1-diphosphate + Quinolinate -> CO2 + Nicotinate D-ribonucleotide + Diphosphate | cytosol | 2.4.2.19 | WP_026952574.1 | -
CPMPS: Cyclic pyranopterin monophosphate synthase | GTP + H2O -> Cyclic pyranopterin monophosphate + Diphosphate | cytosol | 4.1.99.18 | - | -
MPTS: Molybdopterin synthase | Cyclic pyranopterin monophosphate + Cu2+ + 2 MoaD Protein with thiocarboxylate -> 5 H+ + 2 MoaD Protein with carboxylate + Molybdopterin | cytosol | - | - | -
MPTSS: Molybdopterin synthase sulfurylase | ATP + H+ + MoaD Protein with carboxylate -> MoaD Protein with bound AMP + Diphosphate | cytosol | - | WP_026952954.1 | -
MOADSUx: MoaD sulfuration (nadh, assumed) | IscS with bound sulfur + MoaD Protein with bound AMP + NADH -> AMP + IscS sulfur acceptor protein + MoaD Protein with thiocarboxylate + NAD+ | cytosol | - | - | -
ICYSDS: ISC Cysteine desulfuration | L-Cysteine + IscS sulfur acceptor protein -> L-Alanine + IscS with bound sulfur | cytosol | - | WP_026951656.1 or WP_026951973.1 | -
MPTAT: Molybdopterin adenylyltransferase | ATP + H+ + Molybdopterin -> Adenylated molybdopterin + Diphosphate | cytosol | 2.7.7.75 | WP_026951422.1 | -
BMOCOS: Bis-molybdenum cofactor synthase | Molybdenum cofactor + Adenylated molybdopterin -> AMP + Bis-molybdenum cofactor + Cu2+ | cytosol | - | WP_026952254.1 | -
BMOGDS1: Bis-molybdopterin guanine dinucleotide synthase (single GDP) | Bis-molybdenum cofactor + GTP + H+ -> Bis-molybdopterin mono-guanine dinucleotide + Diphosphate | cytosol | - | WP_084438837.1 | -
BMOGDS2: Bis-molybdopterin guanine dinucleotide synthase | Bis-molybdopterin mono-guanine dinucleotide + GTP + H+ -> Bis-molybdopterin guanine dinucleotide + Diphosphate | cytosol | - | WP_084438837.1 | -
MOCOS: Molybdenum cofactor synthase | 2 H+ + Molybdate + Adenylated molybdopterin -> AMP + Cu2+ + H2O + Molybdenum cofactor | cytosol | - | WP_026952254.1 | -
DB4PS: 3,4-Dihydroxy-2-butanone-4-phosphate synthase | D-Ribulose 5-phosphate -> 3,4-dihydroxy-2-butanone 4-phosphate + Formate + H+ | cytosol | 4.1.99.12 | WP_026950151.1 | -
RBFSa: Riboflavin synthase | 4-(1-D-Ribitylamino)-5-aminouracil + 3,4-dihydroxy-2-butanone 4-phosphate -> 6,7-Dimethyl-8-(1-D-ribityl)lumazine + 2 H2O + Phosphate | cytosol | 2.5.1.78 | WP_026951935.1 | -
RBFSb: Riboflavin synthase | 2 6,7-Dimethyl-8-(1-D-ribityl)lumazine -> 4-(1-D-Ribitylamino)-5-aminouracil + Riboflavin | cytosol | 2.5.1.9 | WP_026951935.1 | -
RBFK: Riboflavin kinase | ATP + Riboflavin -> ADP + FMN + H+ | cytosol | 2.7.1.26 | WP_026951622.1 | -
FMNAT: FMN adenylyltransferase | ATP + FMN + H+ -> FAD + Diphosphate | cytosol | 2.7.7.2 | WP_026951622.1 | -
FMNRx: FMN reductase | FMN + H+ + NADH -> Reduced FMN + NAD+ | cytosol | 1.5.1.42 | WP_026953156.1 | -
DMPPS: 1-hydroxy-2-methyl-2-(E)-butenyl 4-diphosphate reductase (dmpp) | H+ + 1-hydroxy-2-methyl-2-(E)-butenyl 4-diphosphate + NADH -> Dimethylallyl diphosphate + H2O + NAD+ | cytosol | 1.17.1.2 | WP_026952013.1 or WP_026952592.1 | -
DMATT: Dimethylallyltranstransferase | Dimethylallyl diphosphate + Isopentenyl diphosphate -> Geranyl diphosphate + Diphosphate | cytosol | 2.5.1.1 | WP_026951851.1 or WP_026952823.1 | -
GRTT: Geranyltranstransferase | Geranyl diphosphate + Isopentenyl diphosphate -> Farnesyl diphosphate + Diphosphate | cytosol | 2.5.1.10 | WP_026951851.1 or WP_026952823.1 | -
OCTDPS: Octaprenyl pyrophosphate synthase | Farnesyl diphosphate + 5 Isopentenyl diphosphate -> All-trans-Octaprenyl diphosphate + 5 Diphosphate | cytosol | 2.5.1.90 | WP_026951851.1 | -
DHNAOT: 1,4-dihydroxy-2-naphthoate octaprenyltransferase | 1,4-Dihydroxy-2-naphthoate + All-trans-Octaprenyl diphosphate -> 2-Demethylmenaquinone 8 + CO2 + H+ + Diphosphate | cytosol | - | WP_026952922.1 | -
AMMQT8_2: S-adenosylmethione:2-demethylmenaquinone methyltransferase | 2-Demethylmenaquinone 8 + S-Adenosyl-L-methionine -> S-Adenosyl-L-homocysteine + H+ + Menaquinone 8 | cytosol | - | WP_026950875.1 | -
DHNAOT4: 1,4-dihydroxy-2-naphthoate octaprenyltransferase | 1,4-Dihydroxy-2-naphthoate + H+ + All-trans-Octaprenyl diphosphate -> 2-Demethylmenaquinol 8 + CO2 + Diphosphate | cytosol | 2.5.1.74 | WP_026952922.1 | -
AMMQLT8: S-adenosylmethione:2-demthylmenaquinole methyltransferase (menaquinone 8) | 2-Demethylmenaquinol 8 + S-Adenosyl-L-methionine -> S-Adenosyl-L-homocysteine + H+ + Menaquinol 8 | cytosol | 2.1.1.163 | WP_026950875.1 or WP_026952694.1 or WP_026953106.1 | -
UDCPDPS: Undecaprenyl diphosphate synthase | Farnesyl diphosphate + 8 Isopentenyl diphosphate -> 8 Diphosphate + Undecaprenyl diphosphate | cytosol | 2.5.1, 2.5.1.31, 2.5.1. | WP_026953028.1 | -
E4PD: Erythrose 4-phosphate dehydrogenase | D-Erythrose 4-phosphate + H2O + NAD+ <-> 4-Phospho-D-erythronate + 2 H+ + NADH | cytosol | 1.2.1.72 | WP_026952690.1 or WP_026952783.1 | -
PERD: Erythronate 4-phosphate (4per) dehydrogenase | 4-Phospho-D-erythronate + NAD+ <-> H+ + NADH + 2-Oxo-3-hydroxy-4-phosphobutanoate | cytosol | 1.1.1.290 | WP_026950089.1 | -
GDPDPK: GDP diphosphokinase | ATP + GDP -> AMP + H+ + Guanosine 3',5'-bis(diphosphate) | cytosol | 2.7.6.5 | WP_026951209.1 | -
PPGPPDP: Guanosine-3',5'-bis(diphosphate) 3'-diphosphatase | H2O + Guanosine 3',5'-bis(diphosphate) -> GDP + Diphosphate | cytosol | 3.1.7.2 | WP_026951970.1 | -
GTHOr: Glutathione oxidoreductase | Oxidized glutathione + H+ + NADPH <-> 2 Reduced glutathione + NADP+ | cytosol | 1.8.1.7 | - | -
FALGTHLs: Formaldehyde glutathione ligase (spontaneous) | Formaldehyde + Reduced glutathione <-> Hydroxymethylglutathione | cytosol | 4.4.1.22 | none (spontaneous) | -
FALDH2: Formaldehyde dehydrogenase | Hydroxymethylglutathione + NAD+ <-> S-Formylglutathione + H+ + NADH | cytosol | 1.1.1, 1.1.1.284 | WP_026951308.1 | -
SFGTHi: S-Formylglutathione hydralase | S-Formylglutathione + H2O -> Formate + Reduced glutathione + H+ | cytosol | 3.1.2.12 | WP_026950305.1 | -
GTHRDHpp: Glutathione hydralase (periplasmic) | Reduced glutathione + H2O -> Cys-Gly + L-Glutamate | periplasm | 3.4.19, 3.4.19.13 | WP_026951597.1 | -
GTPCI: GTP cyclohydrolase I | GTP + H2O -> 2-Amino-4-hydroxy-6-(erythro-1,2,3-trihydroxypropyl)dihydropteridine triphosphate + Formate + H+ | cytosol | 3.5.4.16 | WP_026950418.1 | -
DNTPPA: Dihydroneopterin triphosphate pyrophosphatase | 2-Amino-4-hydroxy-6-(erythro-1,2,3-trihydroxypropyl)dihydropteridine triphosphate + H2O -> Dihydroneopterin monophosphate + H+ + Diphosphate | cytosol | 3.6.1.67 | WP_026950943.1 or WP_026951144.1 or WP_026953463.1 | -
DNMPPA: Dihydroneopterin monophosphate dephosphorylase | Dihydroneopterin monophosphate + H2O -> Dihydroneopterin + Phosphate | cytosol | 3.6.1.- | WP_026950943.1 or WP_026953463.1 | -
DHNPA2r: Dihydroneopterin aldolase reversible | Dihydroneopterin <-> 6-hydroxymethyl dihydropterin + Glycolaldehyde | cytosol | 4.1.2.25 | WP_026950350.1 | -
HPPK2: 6-hydroxymethyl-dihydropterin pyrophosphokinase | 6-hydroxymethyl dihydropterin + ATP -> 6-hydroxymethyl-dihydropterin pyrophosphate + AMP + H+ | cytosol | 2.7.6.3 | WP_026950953.1 | -
GTPCII2: GTP cyclohydrolase II (25drapp) | GTP + 3 H2O -> 2,5-Diamino-6-(ribosylamino)-4-(3H)-pyrimidinone 5'-phosphate + Formate + 2 H+ + Diphosphate | cytosol | 3.5.4.25 | WP_026950151.1 | -
DHPPDA2: Diaminohydroxyphosphoribosylaminopryrimidine deaminase (25drapp) | 2,5-Diamino-6-(ribosylamino)-4-(3H)-pyrimidinone 5'-phosphate + H+ + H2O -> 5-Amino-6-(5'-phosphoribosylamino)uracil + Ammonium | cytosol | 3.5.4.26 | WP_026950772.1 | -
APRAUR: 5-amino-6-(5-phosphoribosylamino)uracil reductase | 5-Amino-6-(5'-phosphoribosylamino)uracil + H+ + NADPH -> 5-Amino-6-(5'-phosphoribitylamino)uracil + NADP+ | cytosol | 1.1.1.193 | WP_026950772.1 | -
PMDPHT: Pyrimidine phosphatase | 5-Amino-6-(5'-phosphoribitylamino)uracil + H2O -> 4-(1-D-Ribitylamino)-5-aminouracil + Phosphate | cytosol | 3.1.3.- | WP_026951498.1 | -
GTPDPK: GTP diphosphokinase | ATP + GTP -> AMP + Guanosine 3'-diphosphate 5'-triphosphate + H+ | cytosol | 2.7.6.5 | WP_026951209.1 | -
GDPTPDP: Guanosine 3'-diphosphate 5'-triphosphate 3'-diphosphatase | Guanosine 3'-diphosphate 5'-triphosphate + H2O -> GTP + Diphosphate | cytosol | 3.1.7.2 | WP_026951970.1 | -
ICHORS: Isochorismate synthase | Chorismate <-> Isochorismate | cytosol | 5.4.4.2 | WP_035468212.1 | -
IPDPS: 1-hydroxy-2-methyl-2-(E)-butenyl 4-diphosphate reductase (ipdp) | H+ + 1-hydroxy-2-methyl-2-(E)-butenyl 4-diphosphate + NADH -> H2O + Isopentenyl diphosphate + NAD+ | cytosol | 1.17.1.2 | WP_026952013.1 or WP_026952592.1 | -
MOHMT: 3-methyl-2-oxobutanoate hydroxymethyltransferase | 3-Methyl-2-oxobutanoate + H2O + 5,10-Methylenetetrahydrofolate -> 2-Dehydropantoate + 5,6,7,8-Tetrahydrofolate | cytosol | 2.1.2.11 | WP_026951837.1 | -
DPR: 2-dehydropantoate 2-reductase | 2-Dehydropantoate + H+ + NADPH -> NADP+ + (R)-Pantoate | cytosol | 1.1.1.169 | - | -
NADDP: NAD diphosphatase | H2O + NAD+ -> AMP + 2 H+ + NMN | cytosol | 3.6.1.9 | WP_026950480.1 | -
NMNAT: Nicotinamide-nucleotide adenylyltransferase | ATP + H+ + NMN -> NAD+ + Diphosphate | cytosol | 2.7.7.18 | WP_026950815.1 or WP_026953234.1 | -
NADK: NAD kinase | ATP + NAD+ -> ADP + H+ + NADP+ | cytosol | 2.7.1.23 | WP_026953030.1 | -
NADS1: NAD synthase (nh3) | ATP + Deamino-NAD+ + Ammonium -> AMP + H+ + NAD+ + Diphosphate | cytosol | 6.3.1.5 | WP_026950187.1 | -
NNAM: Nicotinamidase | H2O + Nicotinamide -> Nicotinate + Ammonium | cytosol | 3.5.1.19 | WP_026950164.1 | -
NAMNPP: Nicotinic acid mononucleotide pyrophosphorylase | ATP + H2O + Nicotinate + 5-Phospho-alpha-D-ribose 1-diphosphate -> ADP + Nicotinate D-ribonucleotide + Phosphate + Diphosphate | cytosol | 6.3.4.21 | WP_026950165.1 | -
PPCDC: Phosphopantothenoylcysteine decarboxylase | N-((R)-4-Phosphopantothenoyl)-L-cysteine + H+ -> CO2 + Pantetheine 4'-phosphate | cytosol | 4.1.1.36 | WP_026953308.1 | -
PTPATi: Pantetheine-phosphate adenylyltransferase | ATP + H+ + Pantetheine 4'-phosphate -> Dephospho-CoA + Diphosphate | cytosol | 2.7.7.3 | WP_026952886.1 | -
DPCOAK: Dephospho-CoA kinase | ATP + Dephospho-CoA -> ADP + CoA + H+ | cytosol | 2.7.1.24 | WP_026953043.1 | -
PYDXK: Pyridoxal kinase | ATP + Pyridoxal -> ADP + H+ + Pyridoxal 5'-phosphate | cytosol | 2.7.1.35 | - | -
RNMK: Ribosylnicotinamide kinase | ATP + N Ribosylnicotinamide C11H15N2O5 -> ADP + H+ + NMN | cytosol | 2.7.1.22 | WP_026950815.1 | -
SUCBZS: O-succinylbenzoate-CoA synthase | 2-Succinyl-6-hydroxy-2,4-cyclohexadiene-1-carboxylate -> H2O + O-Succinylbenzoate | cytosol | 4.2.1.113 | WP_035468099.1 | -
SUCBZL: O-succinylbenzoate-CoA ligase | ATP + CoA + O-Succinylbenzoate -> AMP + Diphosphate + O-Succinylbenzoyl-CoA | cytosol | 6.2.1.26 | - | -
NPHS: Naphthoate synthase | O-Succinylbenzoyl-CoA -> CoA + 1,4-Dihydroxy-2-naphthoate | cytosol | 4.1.3.36 | WP_035468228.1 | -
TMK: Thiamine kinase | ATP + Thiamin -> ADP + H+ + Thiamin monophosphate | cytosol | 2.7.1.89 | - | -
TMPK: Thiamine-phosphate kinase | ATP + Thiamin monophosphate -> ADP + Thiamine diphosphate | cytosol | 2.7.4.16 | WP_026950340.1 | -
FESD1s: Iron-sulfur cluster damage (peroxide, spontaneous) | 2 [4Fe-4S] iron-sulfur cluster + 2 H+ + Hydrogen peroxide -> 2 [3Fe-4S] damaged iron-sulfur cluster + 2 Fe3+ + 2 H2O | cytosol | - | none (spontaneous) | -
FESR: Iron-sulfur cluster repair | [3Fe-4S] damaged iron-sulfur cluster + Fe2+ -> [4Fe-4S] iron-sulfur cluster | cytosol | - | WP_026951424.1 | -

Genes: WP_026951855.1, WP_026951142.1, WP_035468360.1, WP_026951979.1, WP_026952875.1, WP_026950739.1, WP_026950875.1, WP_026952694.1, WP_026953106.1, WP_026950772.1, WP_026950612.1, WP_026951421.1, WP_026952586.1, WP_026952254.1, WP_084438837.1, WP_026951781.1, WP_026952093.1, WP_026953058.1, WP_026953456.1, WP_026950151.1, WP_026951071.1, WP_035467503.1, WP_026950405.1, WP_026951546.1, WP_026952922.1, WP_026950350.1, WP_026951851.1, WP_026952823.1, WP_026952013.1, WP_026952592.1, WP_026950943.1, WP_026953463.1, WP_026951144.1, WP_026953043.1, WP_026951276.1, WP_026950775.1, WP_026952690.1, WP_026952783.1, WP_026951308.1, WP_026950508.1, WP_026951424.1, WP_026951622.1, WP_026953156.1, WP_026950411.1, WP_026951209.1, WP_026951970.1, WP_026950395.1, WP_026951951.1, WP_026952432.1, WP_026951597.1, WP_026950418.1, WP_026952022.1, WP_026950922.1, WP_026950953.1, WP_035468212.1, WP_026951656.1, WP_026951973.1, WP_026951899.1, WP_026952751.1, WP_026951837.1, WP_026951422.1, WP_026952954.1, WP_026950480.1, WP_026953030.1, WP_026950187.1, WP_026950165.1, WP_026950815.1, WP_026953234.1, WP_026950164.1, WP_026952574.1, WP_035468228.1, WP_026950611.1, WP_026951805.1, WP_026950983.1, WP_026951704.1, WP_026950092.1, WP_026951977.1, WP_026950089.1, WP_026951498.1, WP_026950625.1, WP_026953085.1, WP_026950885.1, WP_026953308.1, WP_026951087.1, WP_035468461.1, WP_026952886.1, WP_026951935.1, WP_026950305.1, WP_026951995.1, WP_026951996.1, WP_035468099.1, WP_026950340.1, WP_026953028.1, WP_026950892.1